Pathway: Non-homologous end-joining - Aciduricibacillus chroicocephali
KEGG pathway achp03450
Organism: Aciduricibacillus chroicocephali (Prokaryotes > Bacteria > Bacilli > Aciduricibacillus)
Genes are placed on KEGG's reference pathway by orthology. The organism may not use every step.
Only part of this genome's gene assignments is listed here.
Class: Genetic Information Processing > Replication and repair

Nonhomologous end joining (NHEJ) eliminates DNA double-strand breaks (DSBs) by direct ligation. NHEJ involves binding of the KU heterodimer to double-stranded DNA ends, recruitment of DNA-PKcs (MRX complex in yeast), processing of ends, and recruitment of the DNA ligase IV (LIG4)-XRCC4 complex, which brings about ligation. A recent study shows that bacteria accomplish NHEJ using just two proteins (Ku and DNA ligase), whereas eukaryotes require many factors. NHEJ repairs DSBs at all stages of the cell cycle, bringing about the ligation of two DNA DSBs without the need for sequence homology, and so is error-prone.

Genes:
  ligD (QR721_13150): (GenBank) DNA ligase D [K01971; EC 6.5.1.1]
